Xylene degradation in Citrobacter sedlakii
Subsystem of 67826.48 (emmamglass/ProbioticsAndWomensHealth), a genome-scale metabolic model of Citrobacter sedlakii. It holds 10 reactions and 6 genes.
The model file names no subsystems; reactions are grouped by the subsystem or pathway that their identifiers have in BiGG, VMH, KEGG or MetaCyc, so a group may be only a fragment of its pathway.
Identifiers like cir:C2U53_22230 are KEGG genes, often of other species, which seem to stand in for this genome's matching genes.

1. rxn03603 (rxn03603_c), EC 1.14.12.-
   Toluate + NADPH + O2 + H+ → 4-Methylcyclohexa-3,5-diene-1,2-cis-diol-1-carboxylic acid + NADP  (cytosol)
   Genes: cir:C2U53_22230 or eae:EAE_19895 or efe:EFER_1484

2. Cis-1,2-Dihydroxy-4-Methylcyclohexa-3,5-Diene-1-Carboxylate:Nad+ Oxidoreductase (Decarboxylating) (rxn03604_c), EC 1.3.1.67
   NAD + 4-Methylcyclohexa-3,5-diene-1,2-cis-diol-1-carboxylic acid → 4-Methylcatechol + NADH + CO2  (cytosol)
   Genes: rpln:B1209_13860

3. Cis-1,2-Dihydroxy-4-Methylcyclohexa-3,5-Diene-1-Carboxylate:Nadp+ Oxidoreductase (Decarboxylating) (rxn03605_c), EC 1.3.1.67
   NADP + 4-Methylcyclohexa-3,5-diene-1,2-cis-diol-1-carboxylic acid → NADPH + CO2 + 4-Methylcatechol  (cytosol)
   Genes: rpln:B1209_13860

4. rxn03728 (rxn03728_c), EC 1.14.12.-
   o-Toluate + NADH + O2 + H+ → 1,2-Dihydroxy-6-methylcyclohexa-3,5-dienecarboxylate + NAD  (cytosol)
   Genes: cir:C2U53_22230 or eae:EAE_19895 or efe:EFER_1484

5. 1,2-Dihydroxy-6-Methylcyclohexa-3,5-Dienecarboxylate:Nad+ Oxidoreductase (Decarboxylating) (rxn03625_c), EC 1.3.1.68
   1,2-Dihydroxy-6-methylcyclohexa-3,5-dienecarboxylate + NAD → 3-Methylcatechol + NADH + CO2  (cytosol)
   Genes: rpln:B1209_13860

6. benzoate 1,2-dioxygenase (rxn03602_c), EC 1.14.12.-
   NADH + O2 + H+ + Toluate → 4-Methylcyclohexa-3,5-diene-1,2-cis-diol-1-carboxylic acid + NAD  (cytosol)
   Genes: cir:C2U53_22230 or eae:EAE_19895 or efe:EFER_1484

7. benzoate 1,2-dioxygenase (rxn03936_c), EC 1.14.12.-
   m-toluate + NADH + O2 + H+ → 1,2-Dihydroxy-3-methylcyclohexa-3,5-dienecarboxylate + NAD  (cytosol)
   Genes: cir:C2U53_22230 or eae:EAE_19895 or efe:EFER_1484

8. 1,6-Dihydroxy-5-Methylcyclohexa-2,4-Dienecarboxylate:Nad+ Oxidoreductase (Decarboxylating) (rxn03620_c), EC 1.3.1.-
   1,2-Dihydroxy-3-methylcyclohexa-3,5-dienecarboxylate + NAD → NADH + CO2 + 3-Methylcatechol  (cytosol)
   Genes: rpln:B1209_13860

9. Propanal:Nad+ Oxidoreductase (Coa-Acylating) (rxn09944_c), EC 1.2.1.-, 1.2.1.87
   NAD + CoA + Propanal ⇌ NADH + H+ + Propionyl-CoA  (cytosol)
   Genes: caf:AL524_12215

10. 2-Hydroxy-5-methyl-cis,cis-muconic-semialdehyde formylhydrolase (rxn04096_c), EC 3.7.1.9
   2-Hydroxy-5-methyl-cis,cis-muconic semialdehyde + H2O → 2-Hydroxy-cis-hex-2,4-dienoate + Formate + H+  (cytosol)
   Genes: ica:Intca_1090

Genes: cir:C2U53_22230, eae:EAE_19895, efe:EFER_1484, caf:AL524_12215, rpln:B1209_13860, ica:Intca_1090